MapMan bin: Cellular respiration > oxidative phosphorylation > NADH dehydrogenase complex > module P (proton translocation)
Species: Zea mays
Database: MapMan bin assignment (PLAZA 5.0)
Identifier: 2.4.1.3
Parent bin: Cellular respiration > oxidative phosphorylation > NADH dehydrogenase complex
Child terms with annotated genes: Cellular respiration > oxidative phosphorylation > NADH dehydrogenase complex > module P (proton translocation) > component ND5/NQO12 (7)

Cellular respiration > oxidative phosphorylation > NADH dehydrogenase complex > module P (proton translocation) > component ND5/NQO12 (7):
- LOC118473340 (NADH-ubiquinone oxidoreductase chain 5)
- LOC118473347 (NADH-ubiquinone oxidoreductase chain 5)
- LOC118473842 (NADH-ubiquinone oxidoreductase chain 5-like)
- Zm00001eb438010
- Zm00001eb439010
- Zm00001eb440820
- Zm00001eb442540
